Organism: Lentzea waywayandensis. Proteins placed by automatic annotation (unreviewed entries).

Member: enoyl-[acyl-carrier-protein] reductase (NADH) (EC 1.3.1.9). Genes: SAMN04488564_101424 (A0A1I6CW12)
  a 2,3-saturated acyl-[ACP] + NAD(+) = a (2E)-enoyl-[ACP] + NADH + H(+) [RHEA:10240]

Pathway: mycolic acid biosynthesis (lipid metabolism) in Lentzea waywayandensis.
